5-phospho-alpha-D-ribose 1-diphosphate biosynthesis in Acetoanaerobium sticklandii DSM 519

Class: Metabolic intermediate biosynthesis. Proteins placed by automatic annotation (unreviewed entries).

Sub-pathway: 5-phospho-alpha-D-ribose 1-diphosphate from D-ribose 5-phosphate (route I)
Step 1 of 1: ribose-phosphate diphosphokinase (EC 2.7.6.1). Genes: prsA (CLOST_0473, E3PVN6)
  D-ribose 5-phosphate + ATP = 5-phospho-alpha-D-ribose 1-diphosphate + AMP + H(+) [RHEA:15609]
